L-homocysteine biosynthesis in Paracoccus sigandri

Class: Amino-acid biosynthesis. Proteins placed by automatic annotation (unreviewed entries).

Sub-pathway: L-homocysteine from S-adenosyl-L-homocysteine
Step 1 of 1: adenosylhomocysteinase (EC 3.13.2.1). Genes: ahcY (D3P05_15440, A0A419A4A5)
  S-adenosyl-L-homocysteine + H2O = L-homocysteine + adenosine [RHEA:21708]
